Flagellar assembly - Dickeya zeae
KEGG pathway dzc02040
Organism: Dickeya zeae (Prokaryotes > Bacteria > Enterobacteria > Dickeya)
Genes are placed on KEGG's reference pathway by orthology. The organism may not use every step.
Only part of this genome's gene assignments is listed here.
Class: Cellular Processes > Cell motility

## Genes
flgA (W909_12480): flagellar basal body P-ring formation protein FlgA [K02386]
flgC (W909_12470): flagellar basal-body rod protein FlgC [K02388]
flgD (W909_12465): flagellar basal-body rod modification protein FlgD [K02389]
flgE (W909_12460): flagellar hook protein FlgE [K02390]
flgF (W909_12455): flagellar basal-body rod protein FlgF [K02391]
flgG (W909_12450): flagellar basal-body rod protein FlgG [K02392]
flgH (W909_12445): flagellar L-ring protein FlgH [K02393]
flgI (W909_12440): flagellar P-ring protein FlgI [K02394]
flgJ (W909_12435): peptidoglycan hydrolase FlgJ [K02395]
flgL (W909_12425): flagellar hook-associated protein 3 FlgL [K02397]
W909_12490: flagella synthesis chaperone protein FlgN [K02399]
flhA (W909_12500): flagellar biosynthesis protein FlhA [K02400]
fliA (W909_12265): RNA polymerase sigma factor FliA [K02405]
W909_12335: flagellin [K02406]
fliG (W909_12365): flagellar motor switch protein FliG [K02410]
fliH (W909_12370): flagellar assembly protein FliH [K02411]
fliI (W909_12375): flagellum-specific ATP synthase [K02412; EC 7.4.2.8]
fliJ (W909_12380): flagellar protein FliJ [K02413]
fliM (W909_12395): flagellar motor switch protein FliM [K02416]
fliN (W909_12400): flagellar motor switch protein FliN [K02417]
fliP (W909_12410): flagellar biosynthesis protein FliP [K02419]
fliQ (W909_12415): flagellar biosynthesis protein FliQ [K02420]
fliR (W909_12420): flagellar biosynthesis protein FliR [K02421]
fliS (W909_12345): flagellar secretion chaperone FliS [K02422]
W909_01285: amino acid ABC transporter substrate-binding protein [K02424]
W909_12550: flagellar motor protein MotA [K02556]
motB (W909_12545): flagellar motor protein MotB [K02557]
W909_02955: RNA polymerase sigma factor RpoD [K03086]
